XMP biosynthesis via de novo pathway in Arenimonas terrae

Class: Purine metabolism. Proteins placed by automatic annotation (unreviewed entries).

Sub-pathway: XMP from IMP
Step 1 of 1: IMP dehydrogenase (EC 1.1.1.205). Genes: guaB (E1B00_02560, A0A5C4RVJ7)
  IMP + NAD(+) + H2O = XMP + NADH + H(+) [RHEA:11708]
